Phosphatidylcholine biosynthesis in Mesocricetus auratus

Class: Phospholipid metabolism. Proteins placed by automatic annotation (unreviewed entries).

Member: phosphatidylethanolamine N-methyltransferase (EC 2.1.1.17); phosphatidyl-N-methylethanolamine N-methyltransferase (EC 2.1.1.71). Genes: Pemt (A0A1U7Q8K5)
  a 1,2-diacyl-sn-glycero-3-phosphoethanolamine + S-adenosyl-L-methionine = a 1,2-diacyl-sn-glycero-3-phospho-N-methylethanolamine + S-adenosyl-L-homocysteine + H(+) [RHEA:11164]
  a 1,2-diacyl-sn-glycero-3-phospho-N-methylethanolamine + S-adenosyl-L-methionine = a 1,2-diacyl-sn-glycero-3-phospho-N,N-dimethylethanolamine + S-adenosyl-L-homocysteine + H(+) [RHEA:32735]
  a 1,2-diacyl-sn-glycero-3-phospho-N,N-dimethylethanolamine + S-adenosyl-L-methionine = a 1,2-diacyl-sn-glycero-3-phosphocholine + S-adenosyl-L-homocysteine + H(+) [RHEA:32739]
  1-hexadecanoyl-2-(4Z,7Z,10Z,13Z,16Z,19Z-docosahexaenoyl)-sn-glycero-3-phosphoethanolamine + S-adenosyl-L-methionine = 1-hexadecanoyl-2-(4Z,7Z,10Z,13Z,16Z,19Z-docosahexaenoyl)-sn-glycero-3-phospho-N-methylethanolamine + S-adenosyl-L-homocysteine + H(+) [RHEA:70763]
  1,2-di-(9Z-octadecenoyl)-sn-glycero-3-phospho-N-methylethanolamine + S-adenosyl-L-methionine = 1,2-di-(9Z-octadecenoyl)-sn-glycero-3-phospho-N,N-dimethylethanolamine + S-adenosyl-L-homocysteine + H(+) [RHEA:46112]
  1,2-di-(9Z,12Z,15Z-octadecatrienoyl)-sn-glycero-3-phospho-N,N-dimethylethanolamine + S-adenosyl-L-methionine = 1,2-di-(9Z,12Z,15Z-octadecatrienoyl)-sn-glycero-3-phosphocholine + S-adenosyl-L-homocysteine + H(+) [RHEA:70759]
  1,2-di-(9Z,12Z-octadecadienoyl)-sn-glycero-3-phospho-N-methylethanolamine + S-adenosyl-L-methionine = 1,2-di-(9Z,12Z-octadecadienoyl)-sn-glycero-3-phospho-N,N-dimethylethanolamine + S-adenosyl-L-homocysteine + H(+) [RHEA:70743]
  1-hexadecanoyl-2-(4Z,7Z,10Z,13Z,16Z,19Z-docosahexaenoyl)-sn-glycero-3-phospho-N-methylethanolamine + S-adenosyl-L-methionine = 1-hexadecanoyl-2-(4Z,7Z,10Z,13Z,16Z,19Z-docosahexaenoyl)-sn-glycero-3-phospho-N,N-dimethylethanolamine + S-adenosyl-L-homocysteine + H(+) [RHEA:70767]
  1,2-di-(9Z,12Z-octadecadienoyl)-sn-glycero-3-phosphoethanolamine + S-adenosyl-L-methionine = 1,2-di-(9Z,12Z-octadecadienoyl)-sn-glycero-3-phospho-N-methylethanolamine + S-adenosyl-L-homocysteine + H(+) [RHEA:70739]
  1,2-di-(9Z,12Z,15Z-octadecatrienoyl)-sn-glycero-3-phospho-N-methylethanolamine + S-adenosyl-L-methionine = 1,2-di-(9Z,12Z,15Z-octadecatrienoyl)-sn-glycero-3-phospho-N,N-dimethylethanolamine + S-adenosyl-L-homocysteine + H(+) [RHEA:70755]
  1,2-di-(9Z-octadecenoyl)-sn-glycero-3-phospho-N,N-dimethylethanolamine + S-adenosyl-L-methionine = 1,2-di-(9Z-octadecenoyl)-sn-glycero-3-phosphocholine + S-adenosyl-L-homocysteine + H(+) [RHEA:70623]
  1,2-di-(9Z-octadecenoyl)-sn-glycero-3-phosphoethanolamine + S-adenosyl-L-methionine = 1,2-di-(9Z-octadecenoyl)-sn-glycero-3-phospho-N-methylethanolamine + S-adenosyl-L-homocysteine + H(+) [RHEA:70619]
  1,2-di-(9Z,12Z-octadecadienoyl)-sn-glycero-3-phospho-N,N-dimethylethanolamine + S-adenosyl-L-methionine = 1,2-di-(9Z,12Z-octadecadienoyl)-sn-glycero-3-phosphocholine + S-adenosyl-L-homocysteine + H(+) [RHEA:70747]
  1,2-di-(9Z,12Z,15Z-octadecatrienoyl)-sn-glycero-3-phosphoethanolamine + S-adenosyl-L-methionine = 1,2-di-(9Z,12Z,15Z-octadecatrienoyl)-sn-glycero-3-phospho-N-methylethanolamine + S-adenosyl-L-homocysteine + H(+) [RHEA:70751]
  1-hexadecanoyl-2-(4Z,7Z,10Z,13Z,16Z,19Z-docosahexaenoyl)-sn-glycero-3-phospho-N,N-dimethylethanolamine + S-adenosyl-L-methionine = 1-hexadecanoyl-2-(4Z,7Z,10Z,13Z,16Z,19Z-docosahexaenoyl)-sn-glycero-3-phosphocholine + S-adenosyl-L-homocysteine + H(+) [RHEA:70771]
Member: phosphatidylethanolamine N-methyltransferase (EC 2.1.1.17); phosphatidyl-N-methylethanolamine N-methyltransferase (EC 2.1.1.71). Genes: Pemt (A0A1U8BJ14)
  a 1,2-diacyl-sn-glycero-3-phosphoethanolamine + S-adenosyl-L-methionine = a 1,2-diacyl-sn-glycero-3-phospho-N-methylethanolamine + S-adenosyl-L-homocysteine + H(+) [RHEA:11164]
  a 1,2-diacyl-sn-glycero-3-phospho-N-methylethanolamine + S-adenosyl-L-methionine = a 1,2-diacyl-sn-glycero-3-phospho-N,N-dimethylethanolamine + S-adenosyl-L-homocysteine + H(+) [RHEA:32735]
  a 1,2-diacyl-sn-glycero-3-phospho-N,N-dimethylethanolamine + S-adenosyl-L-methionine = a 1,2-diacyl-sn-glycero-3-phosphocholine + S-adenosyl-L-homocysteine + H(+) [RHEA:32739]
  1-hexadecanoyl-2-(4Z,7Z,10Z,13Z,16Z,19Z-docosahexaenoyl)-sn-glycero-3-phospho-N-methylethanolamine + S-adenosyl-L-methionine = 1-hexadecanoyl-2-(4Z,7Z,10Z,13Z,16Z,19Z-docosahexaenoyl)-sn-glycero-3-phospho-N,N-dimethylethanolamine + S-adenosyl-L-homocysteine + H(+) [RHEA:70767]
  1,2-di-(9Z,12Z-octadecadienoyl)-sn-glycero-3-phosphoethanolamine + S-adenosyl-L-methionine = 1,2-di-(9Z,12Z-octadecadienoyl)-sn-glycero-3-phospho-N-methylethanolamine + S-adenosyl-L-homocysteine + H(+) [RHEA:70739]
  1,2-di-(9Z,12Z,15Z-octadecatrienoyl)-sn-glycero-3-phospho-N,N-dimethylethanolamine + S-adenosyl-L-methionine = 1,2-di-(9Z,12Z,15Z-octadecatrienoyl)-sn-glycero-3-phosphocholine + S-adenosyl-L-homocysteine + H(+) [RHEA:70759]
  1,2-di-(9Z,12Z-octadecadienoyl)-sn-glycero-3-phospho-N-methylethanolamine + S-adenosyl-L-methionine = 1,2-di-(9Z,12Z-octadecadienoyl)-sn-glycero-3-phospho-N,N-dimethylethanolamine + S-adenosyl-L-homocysteine + H(+) [RHEA:70743]
  1,2-di-(9Z-octadecenoyl)-sn-glycero-3-phospho-N-methylethanolamine + S-adenosyl-L-methionine = 1,2-di-(9Z-octadecenoyl)-sn-glycero-3-phospho-N,N-dimethylethanolamine + S-adenosyl-L-homocysteine + H(+) [RHEA:46112]
  1,2-di-(9Z,12Z-octadecadienoyl)-sn-glycero-3-phospho-N,N-dimethylethanolamine + S-adenosyl-L-methionine = 1,2-di-(9Z,12Z-octadecadienoyl)-sn-glycero-3-phosphocholine + S-adenosyl-L-homocysteine + H(+) [RHEA:70747]
  1,2-di-(9Z-octadecenoyl)-sn-glycero-3-phosphoethanolamine + S-adenosyl-L-methionine = 1,2-di-(9Z-octadecenoyl)-sn-glycero-3-phospho-N-methylethanolamine + S-adenosyl-L-homocysteine + H(+) [RHEA:70619]
  1-hexadecanoyl-2-(4Z,7Z,10Z,13Z,16Z,19Z-docosahexaenoyl)-sn-glycero-3-phosphoethanolamine + S-adenosyl-L-methionine = 1-hexadecanoyl-2-(4Z,7Z,10Z,13Z,16Z,19Z-docosahexaenoyl)-sn-glycero-3-phospho-N-methylethanolamine + S-adenosyl-L-homocysteine + H(+) [RHEA:70763]
  1,2-di-(9Z,12Z,15Z-octadecatrienoyl)-sn-glycero-3-phospho-N-methylethanolamine + S-adenosyl-L-methionine = 1,2-di-(9Z,12Z,15Z-octadecatrienoyl)-sn-glycero-3-phospho-N,N-dimethylethanolamine + S-adenosyl-L-homocysteine + H(+) [RHEA:70755]
  1-hexadecanoyl-2-(4Z,7Z,10Z,13Z,16Z,19Z-docosahexaenoyl)-sn-glycero-3-phospho-N,N-dimethylethanolamine + S-adenosyl-L-methionine = 1-hexadecanoyl-2-(4Z,7Z,10Z,13Z,16Z,19Z-docosahexaenoyl)-sn-glycero-3-phosphocholine + S-adenosyl-L-homocysteine + H(+) [RHEA:70771]
  1,2-di-(9Z,12Z,15Z-octadecatrienoyl)-sn-glycero-3-phosphoethanolamine + S-adenosyl-L-methionine = 1,2-di-(9Z,12Z,15Z-octadecatrienoyl)-sn-glycero-3-phospho-N-methylethanolamine + S-adenosyl-L-homocysteine + H(+) [RHEA:70751]
  1,2-di-(9Z-octadecenoyl)-sn-glycero-3-phospho-N,N-dimethylethanolamine + S-adenosyl-L-methionine = 1,2-di-(9Z-octadecenoyl)-sn-glycero-3-phosphocholine + S-adenosyl-L-homocysteine + H(+) [RHEA:70623]
Member: phosphatidylethanolamine N-methyltransferase (EC 2.1.1.17); phosphatidyl-N-methylethanolamine N-methyltransferase (EC 2.1.1.71). Genes: Pemt (A0A1U7QK46)
  a 1,2-diacyl-sn-glycero-3-phosphoethanolamine + S-adenosyl-L-methionine = a 1,2-diacyl-sn-glycero-3-phospho-N-methylethanolamine + S-adenosyl-L-homocysteine + H(+) [RHEA:11164]
  a 1,2-diacyl-sn-glycero-3-phospho-N-methylethanolamine + S-adenosyl-L-methionine = a 1,2-diacyl-sn-glycero-3-phospho-N,N-dimethylethanolamine + S-adenosyl-L-homocysteine + H(+) [RHEA:32735]
  a 1,2-diacyl-sn-glycero-3-phospho-N,N-dimethylethanolamine + S-adenosyl-L-methionine = a 1,2-diacyl-sn-glycero-3-phosphocholine + S-adenosyl-L-homocysteine + H(+) [RHEA:32739]
  1-hexadecanoyl-2-(4Z,7Z,10Z,13Z,16Z,19Z-docosahexaenoyl)-sn-glycero-3-phospho-N,N-dimethylethanolamine + S-adenosyl-L-methionine = 1-hexadecanoyl-2-(4Z,7Z,10Z,13Z,16Z,19Z-docosahexaenoyl)-sn-glycero-3-phosphocholine + S-adenosyl-L-homocysteine + H(+) [RHEA:70771]
  1,2-di-(9Z,12Z,15Z-octadecatrienoyl)-sn-glycero-3-phospho-N-methylethanolamine + S-adenosyl-L-methionine = 1,2-di-(9Z,12Z,15Z-octadecatrienoyl)-sn-glycero-3-phospho-N,N-dimethylethanolamine + S-adenosyl-L-homocysteine + H(+) [RHEA:70755]
  1,2-di-(9Z-octadecenoyl)-sn-glycero-3-phospho-N,N-dimethylethanolamine + S-adenosyl-L-methionine = 1,2-di-(9Z-octadecenoyl)-sn-glycero-3-phosphocholine + S-adenosyl-L-homocysteine + H(+) [RHEA:70623]
  1,2-di-(9Z-octadecenoyl)-sn-glycero-3-phosphoethanolamine + S-adenosyl-L-methionine = 1,2-di-(9Z-octadecenoyl)-sn-glycero-3-phospho-N-methylethanolamine + S-adenosyl-L-homocysteine + H(+) [RHEA:70619]
  1,2-di-(9Z-octadecenoyl)-sn-glycero-3-phospho-N-methylethanolamine + S-adenosyl-L-methionine = 1,2-di-(9Z-octadecenoyl)-sn-glycero-3-phospho-N,N-dimethylethanolamine + S-adenosyl-L-homocysteine + H(+) [RHEA:46112]
  1,2-di-(9Z,12Z,15Z-octadecatrienoyl)-sn-glycero-3-phospho-N,N-dimethylethanolamine + S-adenosyl-L-methionine = 1,2-di-(9Z,12Z,15Z-octadecatrienoyl)-sn-glycero-3-phosphocholine + S-adenosyl-L-homocysteine + H(+) [RHEA:70759]
  1,2-di-(9Z,12Z-octadecadienoyl)-sn-glycero-3-phospho-N-methylethanolamine + S-adenosyl-L-methionine = 1,2-di-(9Z,12Z-octadecadienoyl)-sn-glycero-3-phospho-N,N-dimethylethanolamine + S-adenosyl-L-homocysteine + H(+) [RHEA:70743]
  1,2-di-(9Z,12Z-octadecadienoyl)-sn-glycero-3-phospho-N,N-dimethylethanolamine + S-adenosyl-L-methionine = 1,2-di-(9Z,12Z-octadecadienoyl)-sn-glycero-3-phosphocholine + S-adenosyl-L-homocysteine + H(+) [RHEA:70747]
  1,2-di-(9Z,12Z-octadecadienoyl)-sn-glycero-3-phosphoethanolamine + S-adenosyl-L-methionine = 1,2-di-(9Z,12Z-octadecadienoyl)-sn-glycero-3-phospho-N-methylethanolamine + S-adenosyl-L-homocysteine + H(+) [RHEA:70739]
  1-hexadecanoyl-2-(4Z,7Z,10Z,13Z,16Z,19Z-docosahexaenoyl)-sn-glycero-3-phospho-N-methylethanolamine + S-adenosyl-L-methionine = 1-hexadecanoyl-2-(4Z,7Z,10Z,13Z,16Z,19Z-docosahexaenoyl)-sn-glycero-3-phospho-N,N-dimethylethanolamine + S-adenosyl-L-homocysteine + H(+) [RHEA:70767]
  1,2-di-(9Z,12Z,15Z-octadecatrienoyl)-sn-glycero-3-phosphoethanolamine + S-adenosyl-L-methionine = 1,2-di-(9Z,12Z,15Z-octadecatrienoyl)-sn-glycero-3-phospho-N-methylethanolamine + S-adenosyl-L-homocysteine + H(+) [RHEA:70751]
  1-hexadecanoyl-2-(4Z,7Z,10Z,13Z,16Z,19Z-docosahexaenoyl)-sn-glycero-3-phosphoethanolamine + S-adenosyl-L-methionine = 1-hexadecanoyl-2-(4Z,7Z,10Z,13Z,16Z,19Z-docosahexaenoyl)-sn-glycero-3-phospho-N-methylethanolamine + S-adenosyl-L-homocysteine + H(+) [RHEA:70763]
